Hydrogen sulfide biosynthesis in Cohnella pontilimi

Class: Sulfur metabolism. Proteins placed by automatic annotation (unreviewed entries).

Sub-pathway: sulfite from sulfate
Step 1 of 3: sulfate adenylyltransferase (EC 2.7.7.4). Genes: sat (E5161_19445, A0A4U0F2U5)
  sulfate + ATP + H(+) = adenosine 5'-phosphosulfate + diphosphate [RHEA:18133]

Sub-pathway: hydrogen sulfide from sulfite (NADPH route)
Step 1 of 1: assimilatory sulfite reductase (NADPH) (EC 1.8.1.2). Genes: cysI (E5161_01165, A0A4U0FGI8)
  hydrogen sulfide + 3 NADP(+) + 3 H2O = sulfite + 3 NADPH + 4 H(+) [RHEA:13801]
